# Cell cycle organisation > DNA replication > preinitiation > MCM replicative DNA helicase complex > component MCM4

Organism: Glycine max
Source: MapMan bin assignment (PLAZA 5.0)

Genes assigned to this bin (2):
- LOC100782586 (DNA replication licensing factor MCM4)
- LOC100805788 (DNA replication licensing factor MCM4)

Identifier: 13.2.1.2.3
Parent bin: Cell cycle organisation > DNA replication > preinitiation > MCM replicative DNA helicase complex
